EMBL GEMs Corynebacterium sputi DSM 45148: Cofactor and Prosthetic Group Biosynthesis
Organism: Corynebacterium sputi DSM 45148
109 reactions and 92 genes.
The model file names no subsystems; reactions are grouped by the subsystem or pathway that their identifiers have in BiGG, VMH, KEGG or MetaCyc, so a group may be only a fragment of its pathway.

- Chorismate + L-Glutamine -> 4-amino-4-deoxychorismate + L-Glutamate in the cytosol. 4-amino-4-deoxychorismate synthase (EC 2.6.1.85), encoded by WP_027020740.1 and WP_084142106.1.
- 4-amino-4-deoxychorismate -> 4-Aminobenzoate + H+ + Pyruvate in the cytosol. 4-aminobenzoate synthase (EC 4.1.3.38), encoded by WP_027019621.1 or WP_084142023.1.
- 4-Aminobenzoate + 6-hydroxymethyl-dihydropterin pyrophosphate -> Dihydropteroate + Diphosphate in the cytosol. Dihydropteroate synthase (EC 2.5.1.15), encoded by WP_051260038.1 or WP_051260362.1.
- ATP + Dihydropteroate + L-Glutamate -> ADP + 7,8-Dihydrofolate + H+ + Phosphate in the cytosol. Dihydrofolate synthase (EC 6.3.2.17), encoded by WP_084141563.1 or WP_084141916.1.
- 7,8-Dihydrofolate + H+ + NADPH <-> NADP+ + 5,6,7,8-Tetrahydrofolate in the cytosol. Dihydrofolate reductase (EC 1.5.1.3), encoded by WP_034646935.1.
- Glyceraldehyde 3-phosphate + H+ + Pyruvate -> CO2 + 1-deoxy-D-xylulose 5-phosphate in the cytosol. 1-deoxy-D-xylulose 5-phosphate synthase (EC 2.2.1.7), encoded by WP_034647488.1.
- 1-deoxy-D-xylulose 5-phosphate + NAD+ + O-Phospho-4-hydroxy-L-threonine -> CO2 + H+ + 2 H2O + NADH + Pyridoxine 5'-phosphate + Phosphate in the cytosol. Pyridoxine 5'-phosphate synthase, no gene assigned.
- O2 + Pyridoxine 5'-phosphate -> Hydrogen peroxide + Pyridoxal 5'-phosphate in the cytosol. Pyridoxine 5'-phosphate oxidase (EC 1.4.3.5), encoded by WP_084141828.1.
- D-Alanine + Pyridoxal 5'-phosphate -> Pyridoxamine 5'-phosphate + Pyruvate in the cytosol. D-alanine transaminase, no gene assigned.
- H2O + O2 + Pyridoxamine 5'-phosphate -> Hydrogen peroxide + Ammonium + Pyridoxal 5'-phosphate in the cytosol. Pyridoxamine 5'-phosphate oxidase (EC 1.4.3.5), encoded by WP_084141828.1.
- H2O + Pyridoxine 5'-phosphate -> Phosphate + Pyridoxine in the cytosol. Pyridoxine 5-phosphate phosphatase (EC 3.1.3.74), encoded by WP_034647815.1.
- ATP + L-Cysteine + 1-deoxy-D-xylulose 5-phosphate + L-Tyrosine -> 4-Methyl-5-(2-phosphoethyl)-thiazole + L-Alanine + AMP + CO2 + H+ + H2O + Diphosphate + 4-Hydroxy-benzyl alcohol in the cytosol. Thiazole phosphate synthesis, encoded by WP_027020056.1 or WP_051260173.1.
- 2-Methyl-4-amino-5-hydroxymethylpyrimidine diphosphate + 4-Methyl-5-(2-phosphoethyl)-thiazole + H+ -> Diphosphate + Thiamin monophosphate in the cytosol. Thiamine-phosphate diphosphorylase (EC 2.5.1.3), encoded by WP_027020058.1 or WP_034647810.1.
- ATP + Thiamin monophosphate -> ADP + Thiamine diphosphate in the cytosol. Thiamine-phosphate kinase (EC 2.7.4.16), encoded by WP_051260258.1.
- 2-Oxoglutarate + H+ + Thiamine diphosphate -> CO2 + Succinate semialdehyde-thiamin diphosphate anion in the cytosol. 2-oxoglutarate decarboxylase (EC 4.1.1.71), encoded by WP_051260339.1.
- Isochorismate + Succinate semialdehyde-thiamin diphosphate anion -> 2-Succinyl-6-hydroxy-2,4-cyclohexadiene-1-carboxylate + Pyruvate + Thiamine diphosphate in the cytosol. 2-succinyl-6-hydroxy-2,4-cyclohexadiene 1-carboxylate synthase, encoded by WP_051260339.1.
- 2-Succinyl-6-hydroxy-2,4-cyclohexadiene-1-carboxylate -> H2O + O-Succinylbenzoate in the cytosol. O-succinylbenzoate-CoA synthase (EC 4.2.1.113), encoded by WP_027020703.1.
- ATP + CoA + O-Succinylbenzoate -> AMP + Diphosphate + O-Succinylbenzoyl-CoA in the cytosol. O-succinylbenzoate-CoA ligase (EC 6.2.1.26), encoded by WP_027019665.1 or WP_034646819.1.
- O-Succinylbenzoyl-CoA -> CoA + 1,4-Dihydroxy-2-naphthoate in the cytosol. Naphthoate synthase (EC 4.1.3.36), encoded by WP_027020705.1.
- 1,4-Dihydroxy-2-naphthoate + All-trans-Octaprenyl diphosphate -> 2-Demethylmenaquinone 8 + CO2 + H+ + Diphosphate in the cytosol. 1,4-dihydroxy-2-naphthoate octaprenyltransferase, encoded by WP_034646816.1.
- 2-Demethylmenaquinone 8 + S-Adenosyl-L-methionine -> S-Adenosyl-L-homocysteine + H+ + Menaquinone 8 in the cytosol. S-adenosylmethione:2-demethylmenaquinone methyltransferase, encoded by WP_027020546.1.
- H2O + Thiamine diphosphate -> H+ + Phosphate + Thiamin monophosphate in the cytosol. Thiamin pyrophosphatase (EC 3.6.1.15), encoded by WP_027020093.1.
- ATP + L-Glutamate + TRNA (Glu) -> AMP + L-Glutamyl-tRNA(Glu) + Diphosphate in the cytosol. Glutamyl-tRNA synthetase (EC 6.1.1.24), encoded by WP_027019184.1.
- L-Glutamyl-tRNA(Glu) + H+ + NADPH -> L-Glutamate 1-semialdehyde + NADP+ + TRNA (Glu) in the cytosol. Glutamyl-tRNA reductase (EC 1.2.1.70), encoded by WP_084141649.1.
- L-Glutamate 1-semialdehyde <-> 5-Amino-4-oxopentanoate in the cytosol. Glutamate-1-semialdehyde aminotransferase (EC 5.4.3.8), encoded by WP_051259949.1.
- 2 5-Amino-4-oxopentanoate -> H+ + 2 H2O + Porphobilinogen in the cytosol. Porphobilinogen synthase (EC 4.2.1.24), encoded by WP_027019287.1.
- H2O + 4 Porphobilinogen -> Hydroxymethylbilane + 4 Ammonium in the cytosol. Hydroxymethylbilane synthase (EC 4.3.1.8), encoded by WP_034646810.1.
- Hydroxymethylbilane -> H2O + Uroporphyrinogen III in the cytosol. Uroporphyrinogen-III synthase (EC 4.2.1.75), encoded by WP_084141619.1.
- 2 S-Adenosyl-L-methionine + Uroporphyrinogen III -> 2 S-Adenosyl-L-homocysteine + Dihydrosirohydrochlorin + H+ in the cytosol. Uroporphyrinogen methyltransferase (EC 2.1.1.107), encoded by WP_027019999.1 or WP_051260237.1.
- Dihydrosirohydrochlorin + NAD+ -> H+ + NADH + Sirohydrochlorin in the cytosol. Sirohydrochlorin dehydrogenase (NAD) (EC 1.3.1.76), encoded by WP_027019999.1 or WP_051260237.1.
- Fe2+ + Sirohydrochlorin -> 3 H+ + Siroheme in the cytosol. Sirohydrochlorin ferrochelatase (EC 4.99.1.4), encoded by WP_027019999.1 or WP_051260237.1.
- Dihydrosirohydrochlorin + NAD+ -> H+ + NADH + Sirohydrochlorin 2 in the cytosol. SHCHD3, encoded by WP_027019999.1.
- 4 H+ + Uroporphyrinogen III -> 4 CO2 + Coproporphyrinogen III in the cytosol. Uroporphyrinogen decarboxylase (uroporphyrinogen III) (EC 4.1.1.37), encoded by WP_027020185.1.
- Coproporphyrinogen III + 2 H+ + O2 -> 2 CO2 + 2 H2O + Protoporphyrinogen IX in the cytosol. Coproporphyrinogen oxidase (O2 required) (EC 1.3.3.3), encoded by WP_027018946.1.
- 1.5 O2 + Protoporphyrinogen IX -> 3 H2O + Protoporphyrin in the cytosol. Protoporphyrinogen oxidase (aerobic) (EC 1.3.3.4), encoded by WP_027020186.1 or WP_034647082.1.
- Fe2+ + Protoporphyrin -> 2 H+ + Protoheme in the cytosol. Ferrochelatase (EC 4.99.1.1), encoded by WP_027020532.1.
- Farnesyl diphosphate + H2O + Protoheme -> Heme O + Diphosphate in the cytosol. Heme O synthase (EC 2.5.1.-), no gene assigned.
- L-Glutamate + 2-Oxo-3-hydroxy-4-phosphobutanoate <-> 2-Oxoglutarate + O-Phospho-4-hydroxy-L-threonine in the cytosol. O-Phospho-4-hydroxy-L-threonine:2-oxoglutarate aminotransferase (EC 2.6.1.52), encoded by WP_027019907.1.
- L-Aspartate + H+ -> Beta-Alanine + CO2 in the cytosol. Aspartate 1-decarboxylase (EC 4.1.1.15), encoded by WP_027020785.1.
- Beta-Alanine + ATP + (R)-Pantoate -> AMP + H+ + (R)-Pantothenate + Diphosphate in the cytosol. Pantothenate synthase (EC 6.3.2.1), encoded by WP_027020784.1.
- ATP + (R)-Pantothenate -> D-4'-Phosphopantothenate + ADP + H+ in the cytosol. Pantothenate kinase (EC 2.7.1.33), encoded by WP_084141484.1.
- D-4'-Phosphopantothenate + CTP + L-Cysteine -> N-((R)-4-Phosphopantothenoyl)-L-cysteine + CMP + H+ + Diphosphate in the cytosol. Phosphopantothenate-cysteine ligase (EC 6.3.2.5), encoded by WP_027020237.1.
- N-((R)-4-Phosphopantothenoyl)-L-cysteine + H+ -> CO2 + Pantetheine 4'-phosphate in the cytosol. Phosphopantothenoylcysteine decarboxylase (EC 4.1.1.36), encoded by WP_027020237.1.
- ATP + H+ + Pantetheine 4'-phosphate -> Dephospho-CoA + Diphosphate in the cytosol. Pantetheine-phosphate adenylyltransferase (EC 2.7.7.3), encoded by WP_027020382.1.
- ATP + Dephospho-CoA -> ADP + CoA + H+ in the cytosol. Dephospho-CoA kinase (EC 2.7.1.24), encoded by WP_027020580.1.
- L-Aspartate + Fumarate -> H+ + Iminoaspartate + Succinate in the cytosol. L-aspartate oxidase (EC 1.5.99), encoded by WP_034648072.1.
- Dihydroxyacetone phosphate + Iminoaspartate -> 2 H2O + Phosphate + Quinolinate in the cytosol. Quinolinate synthase (EC 2.5.1.72), encoded by WP_027020921.1.
- 2 H+ + 5-Phospho-alpha-D-ribose 1-diphosphate + Quinolinate -> CO2 + Nicotinate D-ribonucleotide + Diphosphate in the cytosol. Nicotinate-nucleotide diphosphorylase (carboxylating) (EC 2.4.2.19), encoded by WP_034648021.1.
- L-Cysteine + Dethiobiotin -> L-Alanine + Biotin + 2 H+ in the cytosol. Biotin synthase (ala-L producing), encoded by WP_027020912.1.
- Dethiobiotin + 2 Sulfur <-> Biotin + Hydrogen sulfide in the cytosol. Biotin synthase (EC 2.8.1.6), encoded by WP_027020912.1.
- ATP + Cobinamide + H+ <-> Adenosyl cobinamide + Inorganic triphosphate in the cytosol. Cobinamide adenyltransferase (EC 2.5.1.17), encoded by WP_027019997.1.
- ATP + Cob(I)alamin + H+ <-> Adenosylcobalamin + Inorganic triphosphate in the cytosol. Cob(I)alamin adenosyltransferase (EC 2.5.1.17), encoded by WP_027019997.1.
- ATP + Cobinamide + H2O -> Adenosyl cobinamide + Phosphate + Diphosphate in the cytosol. Cobinamide adenyltransferase, no gene assigned.
- ATP + Cob(I)alamin + H2O -> Adenosylcobalamin + Phosphate + Diphosphate in the cytosol. Cob(I)alamin adenosyltransferase (EC 2.5.1.17), no gene assigned.
- Chorismate -> 4-Hydroxybenzoate + Pyruvate in the cytosol. Chorismate pyruvate lyase (EC 4.1.3.40), no gene assigned.
- D-Ribulose 5-phosphate -> 3,4-dihydroxy-2-butanone 4-phosphate + Formate + H+ in the cytosol. 3,4-Dihydroxy-2-butanone-4-phosphate synthase (EC 4.1.99.12), no gene assigned.
- 4-(1-D-Ribitylamino)-5-aminouracil + 3,4-dihydroxy-2-butanone 4-phosphate -> 6,7-Dimethyl-8-(1-D-ribityl)lumazine + 2 H2O + Phosphate in the cytosol. Riboflavin synthase (EC 2.5.1.78), encoded by WP_027020485.1 and WP_027020487.1.
- 2 6,7-Dimethyl-8-(1-D-ribityl)lumazine -> 4-(1-D-Ribitylamino)-5-aminouracil + Riboflavin in the cytosol. Riboflavin synthase (EC 2.5.1.9), encoded by WP_027020485.1 and WP_027020487.1.
- ATP + Riboflavin -> ADP + FMN + H+ in the cytosol. Riboflavin kinase (EC 2.7.1.26), encoded by WP_027020014.1 or WP_084142004.1.
- ATP + FMN + H+ -> FAD + Diphosphate in the cytosol. FMN adenylyltransferase (EC 2.7.7.2), encoded by WP_027020014.1.
- FMN + H+ + NADH -> Reduced FMN + NAD+ in the cytosol. FMN reductase (EC 1.5.1.42), encoded by WP_027020295.1 or WP_027020837.1 or WP_084142225.1.
- FMN + H+ + NADPH -> Reduced FMN + NADP+ in the cytosol. FMN reductase (EC 1.5.1.39), encoded by WP_027020295.1 or WP_084142225.1.
- D-Erythrose 4-phosphate + H2O + NAD+ <-> 4-Phospho-D-erythronate + 2 H+ + NADH in the cytosol. Erythrose 4-phosphate dehydrogenase (EC 1.2.1.72), encoded by WP_027020491.1.
- 4-Phospho-D-erythronate + NAD+ <-> H+ + NADH + 2-Oxo-3-hydroxy-4-phosphobutanoate in the cytosol. Erythronate 4-phosphate (4per) dehydrogenase (EC 1.1.1.290), encoded by WP_027019037.1.
- ATP + GDP -> AMP + H+ + Guanosine 3',5'-bis(diphosphate) in the cytosol. GDP diphosphokinase (EC 2.7.6.5), no gene assigned.
- H2O + Guanosine 3',5'-bis(diphosphate) -> GDP + Diphosphate in the cytosol. Guanosine-3',5'-bis(diphosphate) 3'-diphosphatase (EC 3.1.7.2), encoded by WP_051259822.1.
- Oxidized glutathione + H+ + NADPH <-> 2 Reduced glutathione + NADP+ in the cytosol. Glutathione oxidoreductase (EC 1.8.1.7), encoded by WP_027019991.1.
- GTP + H2O -> 2-Amino-4-hydroxy-6-(erythro-1,2,3-trihydroxypropyl)dihydropteridine triphosphate + Formate + H+ in the cytosol. GTP cyclohydrolase I (EC 3.5.4.16), encoded by WP_027020779.1.
- 2-Amino-4-hydroxy-6-(erythro-1,2,3-trihydroxypropyl)dihydropteridine triphosphate + H2O -> Dihydroneopterin monophosphate + H+ + Diphosphate in the cytosol. Dihydroneopterin triphosphate pyrophosphatase (EC 3.6.1.67), encoded by WP_027018911.1 or WP_027019190.1 or WP_027019470.1 or WP_027020079.1 or WP_051260270.1.
- Dihydroneopterin monophosphate + H2O -> Dihydroneopterin + Phosphate in the cytosol. Dihydroneopterin monophosphate dephosphorylase (EC 3.6.1.-), encoded by WP_027018911.1 or WP_027019190.1 or WP_027020079.1.
- Dihydroneopterin <-> 6-hydroxymethyl dihydropterin + Glycolaldehyde in the cytosol. Dihydroneopterin aldolase reversible (EC 4.1.2.25), encoded by WP_027020780.1.
- 6-hydroxymethyl dihydropterin + ATP -> 6-hydroxymethyl-dihydropterin pyrophosphate + AMP + H+ in the cytosol. 6-hydroxymethyl-dihydropterin pyrophosphokinase (EC 2.7.6.3), no gene assigned.
- GTP + 3 H2O -> 2,5-Diamino-6-(ribosylamino)-4-(3H)-pyrimidinone 5'-phosphate + Formate + 2 H+ + Diphosphate in the cytosol. GTP cyclohydrolase II (25drapp) (EC 3.5.4.25), no gene assigned.
- 2,5-Diamino-6-(ribosylamino)-4-(3H)-pyrimidinone 5'-phosphate + H+ + H2O -> 5-Amino-6-(5'-phosphoribosylamino)uracil + Ammonium in the cytosol. Diaminohydroxyphosphoribosylaminopryrimidine deaminase (25drapp) (EC 3.5.4.26), encoded by WP_034647612.1.
- 5-Amino-6-(5'-phosphoribosylamino)uracil + H+ + NADPH -> 5-Amino-6-(5'-phosphoribitylamino)uracil + NADP+ in the cytosol. 5-amino-6-(5-phosphoribosylamino)uracil reductase (EC 1.1.1.193), encoded by WP_084142014.1.
- 5-Amino-6-(5'-phosphoribitylamino)uracil + H2O -> 4-(1-D-Ribitylamino)-5-aminouracil + Phosphate in the cytosol. Pyrimidine phosphatase (EC 3.1.3.-), no gene assigned.
- ATP + GTP -> AMP + Guanosine 3'-diphosphate 5'-triphosphate + H+ in the cytosol. GTP diphosphokinase (EC 2.7.6.5), encoded by WP_027020209.1.
- Guanosine 3'-diphosphate 5'-triphosphate + H2O -> GTP + Diphosphate in the cytosol. Guanosine 3'-diphosphate 5'-triphosphate 3'-diphosphatase (EC 3.1.7.2), encoded by WP_051259822.1.
- 4-Amino-5-hydroxymethyl-2-methylpyrimidine + ATP -> 4-Amino-2-methyl-5-phosphomethylpyrimidine + ADP + H+ in the cytosol. Hydroxymethylpyrimidine kinase (ATP) (EC 2.7.1.49), encoded by WP_034646524.1.
- 4-Amino-2-methyl-5-phosphomethylpyrimidine + ATP -> 2-Methyl-4-amino-5-hydroxymethylpyrimidine diphosphate + ADP in the cytosol. Phosphomethylpyrimidine kinase (EC 2.7.4.7), encoded by WP_034646524.1.
- 2-Methyl-4-amino-5-hydroxymethylpyrimidine diphosphate + H2O -> 4-Amino-2-methyl-5-phosphomethylpyrimidine + H+ + Phosphate in the cytosol. 2-Methyl-4-amino-5-hydroxymethylpyrimidine diphosphatase, encoded by WP_027020093.1.
- Chorismate <-> Isochorismate in the cytosol. Isochorismate synthase (EC 5.4.4.2), encoded by WP_084141765.1.
- H2O + Isochorismate -> 2,3-Dihydro-2,3-dihydroxybenzoate + Pyruvate in the cytosol. Isochorismatase (EC 3.3.2.1), encoded by WP_027019829.1.
- 2,3-Dihydro-2,3-dihydroxybenzoate + NAD+ <-> 2,3-Dihydroxybenzoate + H+ + NADH in the cytosol. 2,3-dihydro-2,3-dihydroxybenzoate dehydrogenase (EC 1.3.1.28), encoded by WP_027019828.1.
- 2,3-Dihydroxybenzoate + ATP + H+ -> (2,3-Dihydroxybenzoyl)adenylate + Diphosphate in the cytosol. 2,3-dihydroxybenzoate adenylate synthase (EC 2.7.7.58), encoded by WP_027019830.1.
- 3 (2,3-Dihydroxybenzoyl)adenylate + 3 L-seryl-AMP -> 6 AMP + Enterochelin + 9 H+ in the cytosol. Enterochelin synthase, no gene assigned.
- Isopentenyl diphosphate <-> Dimethylallyl diphosphate in the cytosol. Isopentenyl-diphosphate D-isomerase (EC 5.3.3.2), encoded by WP_051260123.1.
- Dimethylallyl diphosphate + Isopentenyl diphosphate -> Geranyl diphosphate + Diphosphate in the cytosol. Dimethylallyltranstransferase (EC 2.5.1.1), encoded by WP_027020883.1 or WP_051260206.1.
- Geranyl diphosphate + Isopentenyl diphosphate -> Farnesyl diphosphate + Diphosphate in the cytosol. Geranyltranstransferase (EC 2.5.1.10), encoded by WP_027018875.1 or WP_051260206.1 or WP_084142217.1.
- Farnesyl diphosphate + 5 Isopentenyl diphosphate -> All-trans-Octaprenyl diphosphate + 5 Diphosphate in the cytosol. Octaprenyl pyrophosphate synthase (EC 2.5.1.90), encoded by WP_034647846.1.
- H+ + Octanoyl-ACP (n-C8:0ACP) -> Acyl carrier protein + Octanoate (protein bound) in the cytosol. Lipoyl(octanoyl) transferase, encoded by WP_034647998.1.
- [4Fe-4S] iron-sulfur cluster + 2 S-Adenosyl-L-methionine + H+ + NAD+ + Octanoate (protein bound) -> [2Fe-2S] iron-sulfur cluster + 2 5'-Deoxyadenosine + 2 Fe2+ + Lipoate (protein bound) + 2 L-Methionine + NADH in the cytosol. Lipoate synthase, encoded by WP_027020856.1.
- [2Fe-2S] iron-sulfur cluster + S-Adenosyl-L-methionine + Dethiobiotin -> [2Fe-1S] desulfurated iron-sulfur cluster + Biotin + 5'-Deoxyadenosine + H+ + L-Methionine in the cytosol. Biotin synthase, no gene assigned.
- [2Fe-1S] desulfurated iron-sulfur cluster + IscS with bound sulfur + IscU scaffold protein -> 4 H+ + IscS sulfur acceptor protein + IscU with bound [2Fe-2S] cluster in the cytosol. ISC [2Fe-2S] regeneration, encoded by WP_027020513.1 and WP_084141780.1.
- L-Cysteine + IscS sulfur acceptor protein -> L-Alanine + IscS with bound sulfur in the cytosol. ISC Cysteine desulfuration, encoded by WP_084141780.1.
- FADH2 + 2 Fe2+ + 2 IscS with bound sulfur + IscU with bound [2Fe-2S] cluster -> FAD + 6 H+ + 2 IscS sulfur acceptor protein + IscU with two bound [2Fe-2S] clusters in the cytosol. ISC [2Fe-2S] Synthesis II, encoded by WP_027020513.1 and WP_084141780.1.
- FADH2 + 2 H+ + IscU with two bound [2Fe-2S] clusters -> FAD + IscU with bound [4Fe-4S] cluster in the cytosol. ISC [4Fe-4S] Reduction, encoded by WP_027020513.1 or (WP_027020513.1 and WP_084141780.1).
- 4 H+ + IscU with bound [4Fe-4S] cluster -> [4Fe-4S] iron-sulfur cluster + IscU scaffold protein in the cytosol. ISC [4Fe-4S] Transfer, encoded by WP_027020513.1 and WP_084141780.1.
- 5'-Deoxyadenosine + H2O -> 5'-deoxyribose + Adenine in the cytosol. 5'-deoxyadenosine nuclosidase, no gene assigned.
- 3-Methyl-2-oxobutanoate + H2O + 5,10-Methylenetetrahydrofolate -> 2-Dehydropantoate + 5,6,7,8-Tetrahydrofolate in the cytosol. 3-methyl-2-oxobutanoate hydroxymethyltransferase (EC 2.1.2.11), encoded by WP_027019010.1.
- 2-Dehydropantoate + H+ + NADPH -> NADP+ + (R)-Pantoate in the cytosol. 2-dehydropantoate 2-reductase (EC 1.1.1.169), no gene assigned.
- H2O + NAD+ -> AMP + 2 H+ + NMN in the cytosol. NAD diphosphatase (EC 3.6.1.9), encoded by WP_027019516.1.
- H2O + NMN -> H+ + Nicotinamide + Alpha-D-Ribose 5-phosphate in the cytosol. NMN nucleosidase (EC 3.2.2.14), no gene assigned.
- H2O + Nicotinamide -> Nicotinate + Ammonium in the cytosol. Nicotinamidase (EC 3.5.1.19), encoded by WP_084141437.1.
- ATP + H2O + Nicotinate + 5-Phospho-alpha-D-ribose 1-diphosphate -> ADP + Nicotinate D-ribonucleotide + Phosphate + Diphosphate in the cytosol. Nicotinic acid mononucleotide pyrophosphorylase (EC 6.3.4.21), encoded by WP_027019321.1.
- ATP + NAD+ -> ADP + H+ + NADP+ in the cytosol. NAD kinase (EC 2.7.1.23), encoded by WP_027020564.1.
- ATP + Deamino-NAD+ + Ammonium -> AMP + H+ + NAD+ + Diphosphate in the cytosol. NAD synthase (nh3) (EC 6.3.1.5), encoded by WP_027019338.1.
- ATP + Pyridoxal -> ADP + H+ + Pyridoxal 5'-phosphate in the cytosol. Pyridoxal kinase (EC 2.7.1.35), no gene assigned.
- ATP + H+ + L-Serine <-> Diphosphate + L-seryl-AMP in the cytosol. (L-seryl)adenylate synthase, no gene assigned.